Organism: Rattus norvegicus (translated from human by orthology)

Regulation collected from pathway and interaction resources:
Binding partners, no direction known: A0A8I6AMG2 [HPRD, SPIKE; PMID 11723132, 16189514]; A6HPX0 [HINT, HPRD, Lit-BM-17; PMID 11481325, 15980072, 19755719]

Target: A6ITQ8
Identifier: A6ITQ8